Cell wall organisation > cutin and suberin > export > cuticular lipid exporter (PEC1)
Panicum hallii, MapMan bin assignment (PLAZA 5.0)

Identifier: 21.9.4.3
Parent bin: Cell wall organisation > cutin and suberin > export

Genes assigned to this bin (1):
- Pahal.5G495700
